beta-Alanine metabolism in Agreia sp. Leaf335
Subsystem of Agreia_sp__Leaf335_SEED_model (roschlec/phdproject), a genome-scale metabolic model of Agreia sp. Leaf335. It holds 8 reactions and 10 genes.
The model file names no subsystems; reactions are grouped by the subsystem or pathway that their identifiers have in BiGG, VMH, KEGG or MetaCyc, so a group may be only a fragment of its pathway.

- NAD + CoA + 3-Oxopropanoate <-> NADH + CO2 + Acetyl-CoA in the cytosol_0. 3 Oxopropanoate NAD oxidoreductase decarboxylating CoA acetylating (EC 1.2.1.18, 1.2.1.27), encoded by fig|1736340.4.peg.2201.
- H2O + N-Acetyl-beta-alanine <-> Acetate + beta-Alanine in the cytosol_0. N-Acetyl-beta-alanine amidohydrolase (EC 3.5.1.21), encoded by fig|1736340.4.peg.2758.
- L-Alanine + 3-Oxopropanoate <-> Pyruvate + beta-Alanine in the cytosol_0. L-Alanine:3-oxopropanoate aminotransferase (EC 2.6.1.18), encoded by fig|1736340.4.peg.1596.
- NADH + 2 H+ + beta-Alanine <-> H2O + NAD + 3-Aminopropanal in the cytosol_0. 3 aminopropanal NAD oxidoreductase (EC 1.2.1.-, 1.2.1.19, 1.2.1.3), encoded by fig|1736340.4.peg.1527 or fig|1736340.4.peg.2551.
- ATP + beta-Alanine + Pantoate -> PPi + AMP + 2 H+ + PAN in the cytosol_0. Pantoate beta alanine ligase AMP forming (EC 6.3.2.1), encoded by fig|1736340.4.peg.2536.
- CoA + 2 H+ + Hydracrylic acid <-> H2O + 3-Hydroxypropanoyl-CoA in the cytosol_0. rxn02261 (EC 3.1.2.4), encoded by fig|1736340.4.peg.72.
- 3-Hydroxypropanoyl-CoA <-> H2O + Acrylyl-CoA in the cytosol_0. 3-Hydroxypropionyl-CoA hydro-lyase (EC 4.2.1.116, 4.2.1.17), encoded by fig|1736340.4.peg.1425 or fig|1736340.4.peg.1632.
- beta-Alanyl-CoA <-> NH3 + Acrylyl-CoA in the cytosol_0. beta alanyl CoA ammonia lyase acryloyl CoA forming (EC 4.3.1.6), encoded by fig|1736340.4.peg.1177.